Cellular respiration > oxidative phosphorylation > NADH dehydrogenase complex > non-core modules > alpha subcomplex > component NDUFA12
Trochodendron aralioides, MapMan bin assignment (PLAZA 5.0)

Identifier: 2.4.1.4.1.9
Parent bin: Cellular respiration > oxidative phosphorylation > NADH dehydrogenase complex > non-core modules > alpha subcomplex

Genes assigned to this bin (1):
- TAR375G0743
